Organism: Utricularia gibba
Source: MapMan bin assignment (PLAZA 5.0)

Genes assigned to this bin (1):
- unitig_8.g3537

MapMan bin: Lipid metabolism > fatty acid biosynthesis > plastidial fatty acid synthase (ptFAS) system > ketoacyl-ACP synthase (ptKAS) activities > ketoacyl-ACP synthase II
Identifier: 5.1.4.2.2
Parent bin: Lipid metabolism > fatty acid biosynthesis > plastidial fatty acid synthase (ptFAS) system > ketoacyl-ACP synthase (ptKAS) activities
